Organism: Eucalyptus grandis
Source: MapMan bin assignment (PLAZA 5.0)

Catalytic component (1):
LOC104423135

Regulatory component (2):
LOC104445316 LOC104454041

MapMan bin: Cell cycle organisation > cytokinesis > phragmoplast disassembly > Katanin ATP-dependent microtubule severing complex
Identifier: 13.4.4.2
Parent bin: Cell cycle organisation > cytokinesis > phragmoplast disassembly
Child terms with annotated genes: Cell cycle organisation > cytokinesis > phragmoplast disassembly > Katanin ATP-dependent microtubule severing complex > catalytic component (1); Cell cycle organisation > cytokinesis > phragmoplast disassembly > Katanin ATP-dependent microtubule severing complex > regulatory component (2)
